DTTP biosynthesis in Extensimonas vulgaris

Class: Pyrimidine metabolism. Proteins placed by automatic annotation (unreviewed entries).

Member: thymidylate synthase (EC 2.1.1.45). Genes: thyA (DFR45_101275, A0A369AU12)
  dUMP + (6R)-5,10-methylene-5,6,7,8-tetrahydrofolate = 7,8-dihydrofolate + dTMP [RHEA:12104]
